L-asparagine biosynthesis in Streptococcus chosunensis

Class: Amino-acid biosynthesis. Proteins placed by automatic annotation (unreviewed entries).

Sub-pathway: L-asparagine from L-aspartate (ammonia route)
Step 1 of 1: aspartate--ammonia ligase (EC 6.3.1.1). Genes: asnA (D7D54_07515, A0A3B0BK05)
  L-aspartate + NH4(+) + ATP = L-asparagine + AMP + diphosphate + H(+) [RHEA:11372]
